Streptococcus parauberis SPOF3K
===============================

Carbohydrate-active enzymes of this genome, by CAZy family (locus or protein name [GenBank protein]).
Taxonomy ID: 1348
Lineage: cellular organisms; Bacteria; Bacillati; Bacillota; Bacilli; Lactobacillales; Streptococcaceae; Streptococcus
Glycoside Hydrolases (GH) in 34 proteins; GlycosylTransferases (GT) in 28 proteins; Carbohydrate Esterases (CE) in 2 proteins; Carbohydrate-Binding Modules (CBM) in 4 proteins

GH1
  SPSF3K_00820 [AUT05546.1]
  SPSF3K_01213 (fragment) [AUT05938.1]
  SPSF3K_00353 [AUT05094.1]
  SPSF3K_01312 [AUT06037.1]
  SPSF3K_01257 [AUT05982.1]
  SPSF3K_01261 [AUT05986.1]
  SPSF3K_01283 [AUT06008.1]
  SPSF3K_00281 (BglA) [AUT05022.1]
  SPSF3K_01254 [AUT05979.1]
  SPSF3K_01208 (LacG) [AUT05933.1]
  SPSF3K_01355 [AUT06080.1]
GH2
  SPSF3K_00457 (LacZ) [AUT05198.1]
GH4
  SPSF3K_01225 (CelF) [AUT05950.1]
GH13
  SPSF3K_01671 [AUT06392.1]
  SPSF3K_00515 (fragment) [AUT05255.1]
  SPSF3K_00831 (AmyA) [AUT05557.1]
  SPSF3K_00518 (DexB) [AUT05258.1]
  SPSF3K_00117 (TreC) [AUT04859.1]
GH23
  SPSF3K_01296 [AUT06021.1]
GH25
  SPSF3K_00901 [AUT05627.1]
GH32
  SPSF3K_00348 [AUT05089.1]
  SPSF3K_00312 (SacA) [AUT05053.1]
GH35
  SPSF3K_00941 (BgaB) [AUT05667.1]
GH53
  SPSF3K_01211 (fragment) [AUT05936.1]
GH53+CBM61
  SPSF3K_01212 (fragment) [AUT05937.1]
GH73
  SPSF3K_01084 [AUT05809.1]
  SPSF3K_02054 [AUT06762.1]
  SPSF3K_01083 [AUT05808.1]
GH77
  SPSF3K_01666 (MalQ) [AUT06387.1]
GH170
  SPSF3K_00827 [AUT05553.1]
GHnc
  SPSF3K_00022 [AUT04764.1]
  SPSF3K_01489 [AUT06214.1]
GT2
  SPSF3K_02076 (PgaC) [AUT06784.1]
  SPSF3K_02073 (BcsA) [AUT06781.1]
  SPSF3K_00187 (HasA) [AUT04928.1]
  SPSF3K_01222 (Dpm1) [AUT05947.1]
  SPSF3K_01031 [AUT05756.1]
  SPSF3K_01561 [AUT06282.1]
  SPSF3K_02074 [AUT06782.1]
  SPSF3K_01025 (RgpB) [AUT05750.1]
GT4
  SPSF3K_01072 (TagE) (fragment) [AUT05797.1]
  SPSF3K_00832 (BgsA) [AUT05558.1]
  SPSF3K_01073 (fragment) [AUT05798.1]
  SPSF3K_01028 (TagF) [AUT05753.1]
  SPSF3K_01564 (WbtD) [AUT06285.1]
  SPSF3K_01074 (fragment) [AUT05799.1]
  SPSF3K_01562 (EpsF) [AUT06283.1]
  SPSF3K_00833 (BgsB) [AUT05559.1]
  SPSF3K_01024 [AUT05749.1]
GT5
  SPSF3K_00992 (GlgA) [AUT05717.1]
GT8
  SPSF3K_01070 (fragment) [AUT05795.1]
  SPSF3K_01071 (fragment) [AUT05796.1]
GT28
  SPSF3K_01810 (MurG) [AUT06531.1]
GT35
  SPSF3K_01665 [AUT06386.1]
  SPSF3K_00993 (GlgP) [AUT05718.1]
GT51
  SPSF3K_00396 [AUT05137.1]
  SPSF3K_01971 (MrcA) [AUT06680.1]
  SPSF3K_00150 [AUT04891.1]
GT119
  SPSF3K_00906 [AUT05632.1]
  SPSF3K_00959 [AUT05684.1]
CE4
  SPSF3K_01729 (PdaA) [AUT06450.1]
CE9
  SPSF3K_02004 (NagA) [AUT06713.1]
CBM41+CBM48+GH13
  SPSF3K_00987 [AUT05712.1]
CBM48+GH13
  SPSF3K_00988 (GlgB) [AUT05713.1]